Organism: Secundilactobacillus folii. Proteins placed by automatic annotation (unreviewed entries).

Sub-pathway: 1,4-dihydroxy-2-naphthoate from chorismate
Step 5 of 7: o-succinylbenzoate--CoA ligase (EC 6.2.1.26). Genes: menE (GM612_08845, A0A7X2XX62)
  2-succinylbenzoate + ATP + CoA = 2-succinylbenzoyl-CoA + AMP + diphosphate [RHEA:17009]
Step 6 of 7: 1,4-dihydroxy-2-naphthoyl-CoA synthase (EC 4.1.3.36). Genes: menB (GM612_08840, A0A7X2XW72)
  2-succinylbenzoyl-CoA + H(+) = 1,4-dihydroxy-2-naphthoyl-CoA + H2O [RHEA:26562]

Pathway: 1,4-dihydroxy-2-naphthoate biosynthesis (quinol/quinone metabolism) in Secundilactobacillus folii.
